Organism: Methylacidimicrobium cyclopophantes. Proteins placed by automatic annotation (unreviewed entries).

Sub-pathway: pyridoxine 5'-phosphate from D-erythrose 4-phosphate
Step 5 of 5: pyridoxine 5'-phosphate synthase (EC 2.6.99.2). Genes: pdxJ (MAMC_01599, A0A5E6MPP9)
  3-amino-2-oxopropyl phosphate + 1-deoxy-D-xylulose 5-phosphate = pyridoxine 5'-phosphate + phosphate + 2 H2O + H(+) [RHEA:15265]

Pathway: pyridoxine 5'-phosphate biosynthesis (cofactor biosynthesis) in Methylacidimicrobium cyclopophantes.
